68340 targets
Selaginella moellendorffii, PlantRegMap

Method: promoter scan with the factor's binding motif, no further support

Genes with the motif in their promoter (168):
23403, 410978, 78366, 5210, 407415, 268427, 169856, 415437, 427034, 12808, 271613, 132821, 448426, 30550, 230655, 164447, 23585, 439112, 423010, 18100, 409859, 88504, 96419, 97490, 147101,
82984, 269807, 412550, 439448, 73751, 110333, 74515, 406709, 417176, 97201, 107557, 136772, 414521, 411926, 423321, 427940, 414152, 133546, 429202, 407543, 437926, 418204, 79408, 430333, 431948,
105033, 419505, 22409, 63437, 414701, 136870, 448410, 426374, 17747, 417099, 416787, 268032, 402448, 39427, 432478, 408447, 406694, 420329, 13237, 411008, 27395, 443018, 423036, 166593, 447078,
418656, 404569, 421425, 232069, 16781, 429648, 423261, 438759, 409600, 4884, 423607, 148941, 424029, 148785, 81414, 76105, 19457, 110150, 410423, 406651, 25358, 109632, 407730, 94666, 146093,
416717, 403513, 90502, 9414, 432477, 172546, 58827, 110745, 25022, 406947, 22558, 112540, 270991, 235694, 29252, 438505, 410627, 147026, 427024, 111331, 408231, 115557, 432380, 110515, 404571,
105201, 101494, 139792, 417050, 79341, 111673, 415406, 430358, 413245, 443467, 447293, 416716, 111621, 100511, 115320, 134250, 406690, 447160, 74427, 406541, 406710, 437247, 102508, 427602, 79323,
74678, 146571, 419040, 235487, 429468, 9008, 409855, 110347, 271419, 423652, 406416, 415943, 417173, 75136, 187338, 409852, 443154, 418362
